superpathway of phylloquinol biosynthesis

Organism: Zea mays
Source: CornCyc table of 20230103 (computationally predicted pathway/genome database)

Identifier: PWY-5863
Synonyms: superpathway of phylloquinone biosynthesis
Pathway class: Phylloquinol Biosynthesis
Sub-pathways: geranylgeranyl diphosphate biosynthesis; phytyl diphosphate biosynthesis; 2-carboxy-1,4-naphthoquinol biosynthesis; phylloquinol biosynthesis
Linked pathways: (2E,6E)-farnesyl diphosphate -> trans, trans-farnesyl diphosphate biosynthesis; chorismate -> chorismate biosynthesis I

Summary (from the reference record of this pathway):
General Background: Phylloquinone (vitamin K1, 2-methyl-3-phytyl-1,4-naphthoquinone) acts as the electron transfer cofactor A1 of photosystem I (PS I) in higher plants and cyanobacteria. In non-photosynthetic microbes the very similar compound a menaquinone plays an essential role in several anaerobic electron transport systems [PMID 8626063]. The chemical structure of menaquinone (vitamin K2) exhibits a partly unsaturated side chain consisting most often 7 prenyl units, whereas phylloquinone consists of a mostly saturated phytyl side chain of 4 units [PMID 15686525]. The biosynthesis of phylloquinone was studied in detail in the cyanobacterium Synechocystis sp. PCC 6803 and the genes encoding enzymes of this pathway were identified by comparison with genes encoding enzymes of the menaquinone biosynthetic pathway in Escherichia coli (see menaquinol-8 biosynthesis) [PMID 8626063]. With the isolation and functional confirmation of the homolog genes in Synechocystis encoding for MONOMER-13822, MONOMER-13896 [PMID 10722690], demethylphylloquinol methyltransferase [PMID 11772039], MONOMER-13897 and O-succinylbenzoate synthase, most of the enzymatic steps of the phylloquinone bisoynthesis have been determined and proven to be highly identical with those in the menaquinone biosynthesis. The biosynthesis of certain components of the multienzyme complex PS I (such as phylloquinone) in cyanobacteria and plants have been found to follow analogous routes, including corresponding enzymatic activities, reflecting the phylogenetic origin of PS I in photosynthetic microbes. About this Pathway: The enzymatic steps involved in the biosynthesis of phylloquinone in cyanobacteria and plants are almost identical to the biosynthetic route leading to the microbial complement menaquinone. The discernible step between phylloquinone and menaquinone biosynthesis is the prenylation of 1,4-dihydroxy-2-naphthoate (DHNA). The DHNA phytyltransferase catalyzes the attachment of a C-20 phytyl side chain leading to demethylphylloquinone [PMID 15686525], whereas microbial DHNA prenyltransferases attache a multiprenyl side chain, forming demethylmenaquinones. The length of the side chain varies among different species. It has been found that phylloquinone is not absolutely required for efficient electron transfer in PS I [PMID 10722690]. At least in Synechocystis sp. PCC 6803, benzoquinones such as plastoquinone-9, which usually act as secondary electron acceptors in PS II [PMID 11470786, 15681848], can efficiently replace phylloquinone in the A1-site of PS I as a one-electron cofactor. However, as shown in both Arabidopsis and Synechocystis sp. PCC 6803 mutants, the deficiency of phylloquinone causes distortions in the thylakoid structure of chloroplasts, decreases the content of PS I, and affects the functionality of PS II [PMID 15686525].

Steps:
[geranylgeranyl diphosphate biosynthesis]
1. (2E,6E)-farnesyl diphosphate + 3-methylbut-3-en-1-yl diphosphate => geranylgeranyl diphosphate + diphosphate (EC 2.5.1.29; FARNESYLTRANSTRANSFERASE-RXN)
   enzyme: geranylgeranyl diphosphate synthase, encoded by Zm00001eb107690, Zm00001eb155590, Zm00001eb186980, Zm00001eb250080, Zm00001eb325560, Zm00001eb333900, Zm00001eb342550, Zm00001eb361070, Zm00001eb297120
[phytyl diphosphate biosynthesis]
2. geranylgeranyl diphosphate + NADPH + H+ => dihydrogeranylgeranyl diphosphate + NADP+ (EC 1.3.1; RXN-7658)
   enzyme: enzyme, encoded by Zm00001eb128250, Zm00001eb131820, Zm00001eb254510, Zm00001eb309790, Zm00001eb309800
3. dihydrogeranylgeranyl diphosphate + NADPH + H+ => tetrahydrogeranylgeranyl diphosphate + NADP+ (EC 1.3.1; RXN-7659)
   enzyme: enzyme, encoded by Zm00001eb128250, Zm00001eb131820, Zm00001eb254510, Zm00001eb309790, Zm00001eb309800
4. tetrahydrogeranylgeranyl diphosphate + NADPH + H+ => phytyl diphosphate + NADP+ (EC 1.3.1; RXN-7660)
   enzyme: enzyme, encoded by Zm00001eb128250, Zm00001eb131820, Zm00001eb254510, Zm00001eb309790, Zm00001eb309800
[2-carboxy-1,4-naphthoquinol biosynthesis]
5. chorismate => isochorismate (EC 5.4.4.2; ISOCHORSYN-RXN)
   enzyme: isochorismate synthase, encoded by Zm00001eb310840
6. H+ + isochorismate + 2-oxoglutarate => (1R,2S,5S,6S)-2-succinyl-5-enolpyruvyl-6-hydroxycyclohex-3-ene-1-carboxylate + CO2 (EC 2.2.1.9; 2.5.1.64-RXN)
   enzyme: 2-succinyl-5-enolpyruvyl-6-hydroxy-3-cyclohexene-1-carboxylate synthase, encoded by Zm00001eb245360, Zm00001eb245370
7. (1R,2S,5S,6S)-2-succinyl-5-enolpyruvyl-6-hydroxycyclohex-3-ene-1-carboxylate => (1R,6R)-6-hydroxy-2-succinylcyclohexa-2,4-diene-1-carboxylate + pyruvate (EC 4.2.99.20; RXN-9310)
   enzyme: (1R,6R)-2-succinyl-6-hydroxy-2,4-cyclohexadiene-1-carboxylate synthase, encoded by Zm00001eb145490, Zm00001eb245360, Zm00001eb245370
8. (1R,6R)-6-hydroxy-2-succinylcyclohexa-2,4-diene-1-carboxylate => 2-succinylbenzoate + H2O (EC 4.2.1.113; O-SUCCINYLBENZOATE-COA-SYN-RXN)
   enzyme: o-succinylbenzoate synthase, encoded by Zm00001eb245360, Zm00001eb245370
9. 2-succinylbenzoate + coenzyme A + ATP => 4-(2'-carboxyphenyl)-4-oxobutyryl-CoA + AMP + diphosphate (EC 6.2.1.26; O-SUCCINYLBENZOATE-COA-LIG-RXN)
   enzyme: o-succinylbenzoate—CoA ligase, encoded by Zm00001eb261830
10. H+ + 4-(2'-carboxyphenyl)-4-oxobutyryl-CoA => 1,4-dihydroxy-2-naphthoyl-CoA + H2O (EC 4.1.3.36; NAPHTHOATE-SYN-RXN)
   enzyme: 1,4-dihydroxy-2-naphthoyl-CoA synthase, encoded by Zm00001eb157640, Zm00001eb321480
11. 1,4-dihydroxy-2-naphthoyl-CoA + H2O => H+ + 1,4-dihydroxy-2-naphthoate + coenzyme A (EC 3.1.2.28; RXN-9311)
   enzyme: 1,4-dihydroxy-2-naphthoyl-CoA hydrolase, encoded by Zm00001eb033120, Zm00001eb217120, Zm00001eb245360, Zm00001eb245370, Zm00001eb306670, Zm00001eb417500, Zm00001eb417510
[phylloquinol biosynthesis]
12. 1,4-dihydroxy-2-naphthoate + an oxidized electron carrier => 2-carboxy-1,4-naphthoquinone + a reduced two electron carrier (RXN-17066)
   no enzyme is linked to this step in the database
13. 2-carboxy-1,4-naphthoquinone + phytyl diphosphate + H+ => demethylphylloquinone + diphosphate + CO2 (EC 2.5.1.130; RXN-7568)
   enzyme: 1,4-dihydroxy-2-naphthoate phytyltransferase, encoded by Zm00001eb006830, Zm00001eb091660, Zm00001eb129540, Zm00001eb391950
14. demethylphylloquinone + NADPH + H+ => demethylphylloquinol + NADP+ (EC 1.6.5.12; RXN-17007)
   enzyme: demethylphylloquinone dehydrogenase, encoded by Zm00001eb323980, Zm00001eb373110
15. S-adenosyl-L-methionine + demethylphylloquinol => phylloquinol + S-adenosyl-L-homocysteine + H+ (EC 2.1.1.329; RXN-7569)
   enzyme: demethylphylloquinol methyltransferase, encoded by Zm00001eb426240

Genes (33): Zm00001eb107690, Zm00001eb155590, Zm00001eb186980, Zm00001eb250080, Zm00001eb325560, Zm00001eb333900, Zm00001eb342550, Zm00001eb361070, Zm00001eb297120, Zm00001eb128250, Zm00001eb131820, Zm00001eb254510, Zm00001eb309790, Zm00001eb309800, Zm00001eb310840, Zm00001eb245360, Zm00001eb245370, Zm00001eb145490, Zm00001eb261830, Zm00001eb157640, Zm00001eb321480, Zm00001eb033120, Zm00001eb217120, Zm00001eb306670, Zm00001eb417500, Zm00001eb417510, Zm00001eb006830, Zm00001eb091660, Zm00001eb129540, Zm00001eb391950, Zm00001eb323980, Zm00001eb373110, Zm00001eb426240
